Amino acids and related molecules in Halomonas desiderata SP1
Subsystem of EMBL GEMs Halomonas desiderata SP1, a genome-scale metabolic model of Halomonas desiderata SP1. It holds 7 reactions and 4 genes.
The model file names no subsystems; reactions are grouped by the subsystem or pathway that their identifiers have in BiGG, VMH, KEGG or MetaCyc, so a group may be only a fragment of its pathway.

reaction | equation | compartment | EC | gene rule | PMID
ARGN_1: Arginase | L-Arginine + H2O → Urea + L Ornithine | cytosol | 3.5.3.1 | WP_086507981.1 | -
ORNTA_1: Ornithine transaminase | 2-Oxoglutarate + L Ornithine → L-Glutamate + L-Glutamate 5-semialdehyde | cytosol | 2.6.1.13 | - | -
DHAD3: Dihydroxy acid dehydratase  2 3 dihydroxy 3 methylpentanoate | (R)-2,3-Dihydroxy-3-methylpentanoate → H2O + R 2 Oxo 3 methylpentanoate | cytosol | - | WP_086511017.1 | -
ILEDHr: Isoleucine dehydrogenase | H2O + L-Isoleucine + Nicotinamide adenine dinucleotide ⇌ H+ + Nicotinamide adenine dinucleotide - reduced + Ammonium + R 2 Oxo 3 methylpentanoate | cytosol | 1.4.1.20, 1.4.1.9 | C4S71_RS01780 | -
SHSL3: O succinylhomoserine lyase  methanethiol | O-Succinyl-L-homoserine + Methanethiol → H+ + L-Methionine + Succinate | cytosol | 4.2.99.9 | - | -
METSR_S2: L methionine S oxide reductase  H2O2 | Hydrogen peroxide + L-Methionine → H2O + L Methionine S oxide | cytosol | - | WP_086510809.1 | -
METSR_S1: L methionine S oxide reductase  trdrd | Reduced thioredoxin + L Methionine S oxide → H2O + L-Methionine + Oxidized thioredoxin | cytosol | 1.8.4.13, 1.8.4.14 | WP_086510809.1 | -